Organism: Sphingomonas sanxanigenens DSM 19645 = NX02. Proteins placed by automatic annotation (unreviewed entries).

Sub-pathway: malonyl-CoA from acetyl-CoA
Step 1 of 1: biotin carboxylase (EC 6.3.4.14). Genes: NX02_06730 (W0A7L0)
  N(6)-biotinyl-L-lysyl-[protein] + hydrogencarbonate + ATP = N(6)-carboxybiotinyl-L-lysyl-[protein] + ADP + phosphate + H(+) [RHEA:13501]
Step 1 of 1: acetyl-CoA carboxytransferase (EC 2.1.3.15). Genes: accD (NX02_11670, W0ACN2), accA (NX02_10825, W0ADW7)
  N(6)-carboxybiotinyl-L-lysyl-[protein] + acetyl-CoA = N(6)-biotinyl-L-lysyl-[protein] + malonyl-CoA [RHEA:54728]

Pathway: malonyl-CoA biosynthesis (lipid metabolism) in Sphingomonas sanxanigenens DSM 19645 = NX02.
